Anaplerotic Reactions in Streptomyces venezuelae ATCC 15439
Subsystem of EMBL GEMs Streptomyces venezuelae ATCC 15439, a genome-scale metabolic model of Streptomyces venezuelae ATCC 15439. It holds 8 reactions and 10 genes.
The model file names no subsystems; reactions are grouped by the subsystem or pathway that their identifiers have in BiGG, VMH, KEGG or MetaCyc, so a group may be only a fragment of its pathway.

reaction | equation | compartment | EC | gene rule | PMID
Isocitrate lyase | Isocitrate -> Glyoxylate + Succinate | cytosol | 4.1.3.1 | WP_055640228.1 | -
Malate synthase | Acetyl-CoA + Glyoxylate + H2O -> Coenzyme A + H+ + L-Malate | cytosol | 2.3.3.9 | WP_055640229.1 or WP_055640654.1 | -
Malic enzyme (NAD) | L-Malate + Nicotinamide adenine dinucleotide -> CO2 + Nicotinamide adenine dinucleotide - reduced + Pyruvate | cytosol | 1.1.1.39 | WP_055641376.1 | -
Malic enzyme (NADP) | L-Malate + Nicotinamide adenine dinucleotide phosphate -> CO2 + Nicotinamide adenine dinucleotide phosphate - reduced + Pyruvate | cytosol | 1.1.1.40 | WP_055641376.1 or WP_055643201.1 | -
Inorganic diphosphatase | H2O + Diphosphate -> H+ + 2 Phosphate | cytosol | 3.6.1.1 | WP_024758444.1 or WP_055641366.1 or WP_055642810.1 | -
Inorganic triphosphatase | H2O + Inorganic triphosphate -> H+ + Phosphate + Diphosphate | cytosol | 3.6.1.25 | WP_055641366.1 or WP_055642810.1 | -
Phosphoenolpyruvate carboxylase | CO2 + H2O + Phosphoenolpyruvate -> H+ + Oxaloacetate + Phosphate | cytosol | 4.1.1.31 | WP_055643036.1 | -
Phosphoenolpyruvate carboxykinase | ATP + Oxaloacetate -> ADP + CO2 + Phosphoenolpyruvate | cytosol | 4.1.1.49 | WP_055641587.1 | -

Genes: WP_055640228.1, WP_055640229.1, WP_055640654.1, WP_055641376.1, WP_055643201.1, WP_024758444.1, WP_055641366.1, WP_055642810.1, WP_055643036.1, WP_055641587.1